A KEGG organism pathway
Organism: Yersinia pseudotuberculosis IP 31758 (serotype O:1b) (Prokaryotes > Bacteria > Enterobacteria > Yersinia)
Projected from a reference pathway through KEGG orthologs, so not all of it need apply to this organism.

Reaction sequence 1:
1. L-Glutamate => gamma-L-Glutamyl-L-cysteine. ATP + L-Glutamate + L-Cysteine <=> ADP + Orthophosphate + gamma-L-Glutamyl-L-cysteine (R00894, EC 6.3.2.2). Catalysed by glutamate---cysteine ligase: gshA (YpsIP31758_3234).
2. gamma-L-Glutamyl-L-cysteine => Glutathione. ATP + gamma-L-Glutamyl-L-cysteine + Glycine <=> ADP + Orthophosphate + Glutathione (R00497, EC 6.3.2.3). Catalysed by glutathione synthase: gshB (YpsIP31758_0836).

Further reactions:
  5-Oxoproline => L-Glutamate. ATP + 5-Oxoproline + 2 H2O <=> ADP + Orthophosphate + L-Glutamate (R00251, EC 3.5.2.9). Catalysed by 5-oxoprolinase (ATP-hydrolysing) subunit A: YpsIP31758_1117; 5-oxoprolinase (ATP-hydrolysing) subunit B: YpsIP31758_1115; 5-oxoprolinase (ATP-hydrolysing) subunit C: YpsIP31758_1116.
  NADPH + Glutathione disulfide => NADP+ + Glutathione. 2 Glutathione + NADP+ <=> Glutathione disulfide + NADPH + H+ (R00115, EC 1.8.1.7). Catalysed by glutathione reductase (NADPH): gor (YpsIP31758_4049).
  Glutathione => Glutathione disulfide. Hydrogen peroxide + 2 Glutathione <=> Glutathione disulfide + 2 H2O (R00274, EC 1.11.1.9). Catalysed by glutathione peroxidase: btuE (YpsIP31758_1721).
  Glutathione => Cys-Gly + L-Glutamate. Glutathione + H2O <=> Cys-Gly + L-Glutamate (R00494, EC 3.4.19.13). Catalysed by gamma-glutamyltranspeptidase / glutathione hydrolase: ggt (YpsIP31758_3128).
  Cys-Gly => Glycine + L-Cysteine. Cys-Gly + H2O <=> L-Cysteine + Glycine (R00899, EC 3.4.11.1, 3.4.11.2, 3.4.11.23, 3.4.13.-). Catalysed by leucyl aminopeptidase: pepA (YpsIP31758_3543); aminopeptidase N: pepN (YpsIP31758_2556); dipeptidase D: pepD (YpsIP31758_3156); PepB aminopeptidase: pepB (YpsIP31758_1175).
  Glutathione + L-Amino acid => (5-L-Glutamyl)-L-amino acid + Cys-Gly. Glutathione + L-Amino acid <=> Cys-Gly + (5-L-Glutamyl)-L-amino acid (R01262, EC 2.3.2.2). Catalysed by gamma-glutamyltranspeptidase / glutathione hydrolase: ggt.
  RX + Glutathione => R-S-Glutathione. RX + Glutathione <=> Halide + R-S-Glutathione (R03522, EC 2.5.1.18). Catalysed by glutathione S-transferase: YpsIP31758_1775, YpsIP31758_2665.
  R-S-Glutathione => R-S-Cysteinylglycine + L-Glutamate. R-S-Glutathione + H2O <=> R-S-Cysteinylglycine + L-Glutamate (R03916, EC 2.3.2.2). Catalysed by gamma-glutamyltranspeptidase / glutathione hydrolase: ggt.
  R-S-Cysteinylglycine => S-Substituted L-cysteine + Glycine. R-S-Cysteinylglycine + H2O <=> S-Substituted L-cysteine + Glycine (R04951, EC 3.4.11.1, 3.4.11.2, 3.4.11.23, 3.4.13.-). Catalysed by leucyl aminopeptidase: pepA; aminopeptidase N: pepN; dipeptidase D: pepD; PepB aminopeptidase: pepB.
  Glutathione => Glutathione disulfide. 2 Glutathione + ROOH <=> Glutathione disulfide + H2O + ROH (R12578, EC 1.11.1.27). Catalysed by glutathione-dependent peroxiredoxin: YpsIP31758_0136.
  NADP+ => NADPH. Isocitrate + NADP+ <=> 2-Oxoglutarate + CO2 + NADPH + H+ (R00267, EC 1.1.1.42). Catalysed by isocitrate dehydrogenase: icd (YpsIP31758_1615).
  NADP+ => NADPH. 6-Phospho-D-gluconate + NADP+ <=> D-Ribulose 5-phosphate + CO2 + NADPH + H+ (R01528, EC 1.1.1.44). Catalysed by 6-phosphogluconate dehydrogenase: gnd (YpsIP31758_2436).
  NADP+ => NADPH. beta-D-Glucose 6-phosphate + NADP+ <=> D-Glucono-1,5-lactone 6-phosphate + NADPH + H+ (R02736, EC 1.1.1.363, 1.1.1.49). Catalysed by glucose-6-phosphate 1-dehydrogenase: zwf (YpsIP31758_2022).
  L-Ornithine => Putrescine. L-Ornithine <=> Putrescine + CO2 (R00670, EC 4.1.1.17). Catalysed by ornithine decarboxylase: speC (YpsIP31758_0811).
  Putrescine => Spermidine. S-Adenosylmethioninamine + Putrescine <=> 5'-Methylthioadenosine + Spermidine (R01920, EC 2.5.1.16). Catalysed by spermidine synthase: speE (YpsIP31758_3354).
  Cadaverine => Aminopropylcadaverine. S-Adenosylmethioninamine + Cadaverine <=> 5'-Methylthioadenosine + Aminopropylcadaverine (R08359, EC 2.5.1.16). Catalysed by spermidine synthase: speE.

Compounds on the reference map, across all species:
NADPH; NADP+; Acetyl-CoA; L-Glutamate; Glycine; Glutathione; Ascorbate; L-Ornithine; L-Cysteine; Glutathione disulfide; Putrescine; L-Amino acid; Spermidine; gamma-L-Glutamyl-L-cysteine; Spermine; RX; Cys-Gly; Cadaverine; 5-Oxoproline; Trypanothione; R-S-Glutathione; Trypanothione disulfide; Bis-gamma-glutamylcystine; (5-L-Glutamyl)-L-amino acid; Dehydroascorbate; S-Substituted L-cysteine; S-Substituted N-acetyl-L-cysteine; R-S-Cysteinylglycine; Glutathionylspermidine; Glutathionylspermine; Bis(glutathionyl)spermine; Bis(glutathionyl)spermine disulfide; Aminopropylcadaverine; Glutathionylaminopropylcadaverine; Homotrypanothione; Homotrypanothione disulfide; Tryparedoxin; Tryparedoxin disulfide

The pathway described above: Glutathione metabolism - Yersinia pseudotuberculosis IP 31758 (serotype O:1b)
KEGG pathway ypi00480
Class: Metabolism > Metabolism of other amino acids

Modules complete in this genome:
  Glutathione biosynthesis, glutamate => glutathione (M00118)

Related pathways:
  Arginine biosynthesis; Alanine, aspartate and glutamate metabolism; Cysteine and methionine metabolism; Taurine and hypotaurine metabolism; Cyanoamino acid metabolism
